Cytokinins-O-glucoside biosynthesis

Organism: Salvia hispanica
Source: Plant Reactome R-SHI-1119473; GO: cytokinin biosynthetic process (GO:0009691)

Inferred computationally, by protein orthology, from the curated rice pathway; names of forms and residue numbers follow that pathway's proteins.

Part of: Hormone signaling, transport, and metabolism

Steps (the source gives no order):

(1) trans-zeatin+UDP-D-glucose->trans-zeatin-O-glucoside+UDP
trans-zeatin + UDP-Glc => trans-zeatin-O-glucoside + UDP
Location: cytosol
Enzyme or catalyst: Trans-zeatin O-beta-D-glucosyltransferase, trans-zeatin O-beta-D-glucosyltransferase activity (EC 2.4.1.203)
Where:
  UDP-Glc = UDP-alpha-D-glucose(2-)
  Trans-zeatin O-beta-D-glucosyltransferase = any of g23154, g7196, g26360, Homologues of cytokinin-O-glucosyltransferase 2 (LOC_OS04G25800.1)
  Homologues of cytokinin-O-glucosyltransferase 2 (LOC_OS04G25800.1) = any of g26360, g26018

(2) dihydrozeatin+UDP-D-glucose->dihydrozeatin-O-glucoside+UDP
dihydrozeatin + UDP-Glc => dihydrozeatin-O-glucoside + UDP
Location: cytosol
Enzyme or catalyst: Trans-zeatin O-beta-D-glucosyltransferase, glycosyltransferase activity (EC 2.4)

(3) cis-zeatin+UDP-D-glucose->cis-zeatin-O-glucoside+UDP
cis-zeatin + UDP-Glc => cis-zeatin-O-glucoside + UDP
Location: cytosol
Enzyme or catalyst: Trans-zeatin O-beta-D-glucosyltransferase, cis-zeatin O-beta-D-glucosyltransferase activity (EC 2.4.1.215)

(4) dihydrozeatin-9-N-glucoside+UDP-D-glucose->dihydrozeatin-9-N-glucoside-O-glucoside+UDP
dihydrozeatin-9-N-glucoside + UDP-Glc => dihydrozeatin-9-N-glucoside-O-glucoside + UDP
Location: cytosol
Enzyme or catalyst: Trans-zeatin O-beta-D-glucosyltransferase, glycosyltransferase activity (EC 2.4)
Where:
  dihydrozeatin-9-N-glucoside = 9-(alpha-D-glucosyl)dihydrozeatin

Members (4): g23154, g26018, g26360, g7196